Energy Metabolism in Colwellia psychrerythraea 34H 34H BAA 681
Subsystem of EMBL GEMs Colwellia psychrerythraea 34H 34H BAA 681, a genome-scale metabolic model of Colwellia psychrerythraea 34H 34H BAA 681. It holds 3 reactions and 1 gene.
The model file names no subsystems; reactions are grouped by the subsystem or pathway that their identifiers have in BiGG, VMH, KEGG or MetaCyc, so a group may be only a fragment of its pathway.

reaction | equation | compartment | EC | gene rule | PMID
FERIRDe: Quinon:iron(III) oxidoreductase | 2 Fe3+ [extracellular space] + Ubiquinol [cytosol] => 2 Fe2+ [extracellular space] + 2 H+ [extracellular space] + Ubiquinone [cytosol] | several | - | - | -
FLNDPR2r: Flavodoxin : nadp reductase | 2 Flavodoxin reduced + H+ + NADH + 2 NADP+ <=> 2 Flavodoxin semi oxidized + NAD+ + 2 NADPH | cytosol | - | - | -
SUCD3: Succinate dehydrogenase cytochrome b | FADH2 + Ubiquinone => FAD + Ubiquinol | cytosol | - | WP_011044722.1 | -